Organism: Petunia x hybrida. Proteins placed by automatic annotation (unreviewed entries).

Member: zeaxanthin epoxidase (EC 1.14.15.21). Genes: ZEP (A0A5B8YYI1)
  all-trans-zeaxanthin + 4 reduced [2Fe-2S]-[ferredoxin] + 2 O2 + 4 H(+) = all-trans-violaxanthin + 4 oxidized [2Fe-2S]-[ferredoxin] + 2 H2O [RHEA:32443]

Pathway: abscisate biosynthesis (plant hormone biosynthesis) in Petunia x hybrida.
